A KEGG organism pathway
Organism: Roseimaritima ulvae (Prokaryotes > Bacteria > Planctomycetota > Roseimaritima)
Genes are placed on KEGG's reference pathway by orthology. The organism may not use every step.

## Reactions
  Chloroacetaldehyde => Chloroacetic acid. Chloroacetaldehyde + NAD+ + H2O <=> Chloroacetic acid + NADH + H+ (R05286, EC 1.2.1.3). Catalysed by aldehyde dehydrogenase (NAD+): puuC (UC8_41200), betB (UC8_08350).
  Chloroacetic acid => Glycolate. Chloroacetic acid + H2O <=> Glycolate + Hydrochloric acid (R05287, EC 3.8.1.2). Catalysed by 2-haloacid dehalogenase: dehH2 (UC8_29250).
  trans-3-Chloroallyl aldehyde => trans-3-Chloroacrylic acid. trans-3-Chloroallyl aldehyde + H2O <=> trans-3-Chloroacrylic acid + 2 H+ (R05237, EC 1.2.1.3). Catalysed by aldehyde dehydrogenase (NAD+): puuC, betB.
  cis-3-Chloroallyl aldehyde => cis-3-Chloroacrylic acid. cis-3-Chloroallyl aldehyde + H2O <=> cis-3-Chloroacrylic acid + 2 H+ (R05238, EC 1.2.1.3). Catalysed by aldehyde dehydrogenase (NAD+): puuC, betB.

Name of this pathway: Chloroalkane and chloroalkene degradation - Roseimaritima ulvae
KEGG pathway rul00625
Class: Metabolism > Xenobiotics biodegradation and metabolism
